Peptidoglycan biosynthesis in Woeseia oceani

Class: Cell wall biogenesis. Proteins placed by automatic annotation (unreviewed entries).

Member: D-alanine--D-alanine ligase (EC 6.3.2.4). Genes: ddl (BA177_14145, A0A193LI51)
  2 D-alanine + ATP = D-alanyl-D-alanine + ADP + phosphate + H(+) [RHEA:11224]
Member: UDP-N-acetylmuramate dehydrogenase (EC 1.3.1.98). Genes: murB (BA177_14150, A0A193LLC6)
  UDP-N-acetyl-alpha-D-muramate + NADP(+) = UDP-N-acetyl-3-O-(1-carboxyvinyl)-alpha-D-glucosamine + NADPH + H(+) [RHEA:12248]
Member: UDP-N-acetylmuramoyl-L-alanine--D-glutamate ligase (EC 6.3.2.9). Genes: murD (BA177_14170, A0A193LL97)
  UDP-N-acetyl-alpha-D-muramoyl-L-alanine + D-glutamate + ATP = UDP-N-acetyl-alpha-D-muramoyl-L-alanyl-D-glutamate + ADP + phosphate + H(+) [RHEA:16429]
Member: UDP-N-acetylglucosamine 1-carboxyvinyltransferase (EC 2.5.1.7). Genes: murA (BA177_01840, A0A193LCG5)
  phosphoenolpyruvate + UDP-N-acetyl-alpha-D-glucosamine = UDP-N-acetyl-3-O-(1-carboxyvinyl)-alpha-D-glucosamine + phosphate [RHEA:18681]
Member: UDP-N-acetylmuramate--L-alanine ligase (EC 6.3.2.8). Genes: murC (BA177_14155, A0A193LIB8)
  UDP-N-acetyl-alpha-D-muramate + L-alanine + ATP = UDP-N-acetyl-alpha-D-muramoyl-L-alanine + ADP + phosphate + H(+) [RHEA:23372]
Member: UDP-N-acetylmuramoyl-L-alanyl-D-glutamate--2,6-diaminopimelate ligase (EC 6.3.2.13). Genes: murE (BA177_14185, A0A193LLG2)
  UDP-N-acetyl-alpha-D-muramoyl-L-alanyl-D-glutamate + meso-2,6-diaminopimelate + ATP = UDP-N-acetyl-alpha-D-muramoyl-L-alanyl-gamma-D-glutamyl-meso-2,6-diaminopimelate + ADP + phosphate + H(+) [RHEA:23676]
Member: peptidoglycan glycosyltransferase (EC 2.4.99.28). Genes: BA177_11630 (A0A193LHB1), ftsW (BA177_14165, A0A193LI43), mtgA (BA177_14930, A0A193LIN9), BA177_17915 (A0A193LK55), mrdB (BA177_12610, A0A193LL81)
  [GlcNAc-(1->4)-Mur2Ac(oyl-L-Ala-gamma-D-Glu-L-Lys-D-Ala-D-Ala)](n)-di-trans,octa-cis-undecaprenyl diphosphate + beta-D-GlcNAc-(1->4)-Mur2Ac(oyl-L-Ala-gamma-D-Glu-L-Lys-D-Ala-D-Ala)-di-trans,octa-cis-undecaprenyl diphosphate = [GlcNAc-(1->4)-Mur2Ac(oyl-L-Ala-gamma-D-Glu-L-Lys-D-Ala-D-Ala)](n+1)-di-trans,octa-cis-undecaprenyl diphosphate + di-trans,octa-cis-undecaprenyl diphosphate + H(+) [RHEA:23708]
Member: UDP-N-acetylmuramoyl-tripeptide--D-alanyl-D-alanine ligase (EC 6.3.2.10). Genes: murF (BA177_14180, A0A193LI56)
  D-alanyl-D-alanine + UDP-N-acetyl-alpha-D-muramoyl-L-alanyl-gamma-D-glutamyl-meso-2,6-diaminopimelate + ATP = UDP-N-acetyl-alpha-D-muramoyl-L-alanyl-gamma-D-glutamyl-meso-2,6-diaminopimeloyl-D-alanyl-D-alanine + ADP + phosphate + H(+) [RHEA:28374]
Member: phospho-N-acetylmuramoyl-pentapeptide-transferase (EC 2.7.8.13). Genes: mraY (BA177_14175, A0A193LI69)
  UDP-N-acetyl-alpha-D-muramoyl-L-alanyl-gamma-D-glutamyl-meso-2,6-diaminopimeloyl-D-alanyl-D-alanine + di-trans,octa-cis-undecaprenyl phosphate = di-trans,octa-cis-undecaprenyl diphospho-N-acetyl-alpha-D-muramoyl-L-alanyl-D-glutamyl-meso-2,6-diaminopimeloyl-D-alanyl-D-alanine + UMP [RHEA:28386]
Member: undecaprenyldiphospho-muramoylpentapeptide beta-N-acetylglucosaminyltransferase (EC 2.4.1.227). Genes: murG (BA177_14160, A0A193LIG4)
  di-trans,octa-cis-undecaprenyl diphospho-N-acetyl-alpha-D-muramoyl-L-alanyl-D-glutamyl-meso-2,6-diaminopimeloyl-D-alanyl-D-alanine + UDP-N-acetyl-alpha-D-glucosamine = di-trans,octa-cis-undecaprenyl diphospho-[N-acetyl-alpha-D-glucosaminyl-(1->4)]-N-acetyl-alpha-D-muramoyl-L-alanyl-D-glutamyl-meso-2,6-diaminopimeloyl-D-alanyl-D-alanine + UDP + H(+) [RHEA:31227]
Other members. Genes: BA177_02095 (A0A193LCL0), BA177_07980 (A0A193LFI9), mrdA (BA177_12605, A0A193LHJ2), BA177_12625 (A0A193LHS5), ftsI (BA177_14190, A0A193LIC3), BA177_15100 (A0A193LIN5), BA177_03095 (A0A193LKJ0), murJ (BA177_11340, A0A193LL52)
